Organism: Oryza sativa Kitaake
Source: MapMan bin assignment (PLAZA 5.0)

Genes assigned to this bin (1):
- OsKitaake10g120000

MapMan bin: Chromatin organisation > nucleosome remodeling > other chromatin remodeling activities > Rad54-like group > chromatin remodeling factor (ATRX)
Identifier: 12.4.8.1.2
Parent bin: Chromatin organisation > nucleosome remodeling > other chromatin remodeling activities > Rad54-like group
